Photosynthesis > photophosphorylation > photosystem I > PS-I complex > component PsaL
Musa acuminata, MapMan bin assignment (PLAZA 5.0)

Identifier: 1.1.4.2.12
Parent bin: Photosynthesis > photophosphorylation > photosystem I > PS-I complex

Genes assigned to this bin (2):
- Ma06_g22340
- Ma08_g28820
